Prostaglandin biosynthesis in Varroa destructor

Class: Lipid metabolism. Proteins placed by automatic annotation (unreviewed entries).

Member: prostaglandin-E synthase (EC 5.3.99.3). Genes: LOC111246212 (A0A7M7JF71)
  prostaglandin H2 = prostaglandin E2 [RHEA:12893]
  prostaglandin H2 = (12S)-hydroxy-(5Z,8E,10E)-heptadecatrienoate + malonaldehyde [RHEA:48644]
